Riboflavin biosynthesis in Serratia symbiotica str. Tucson

Class: Cofactor biosynthesis. Proteins placed by automatic annotation (unreviewed entries).

Sub-pathway: 2-hydroxy-3-oxobutyl phosphate from D-ribulose 5-phosphate
Step 1 of 1: 3,4-dihydroxy-2-butanone-4-phosphate synthase (EC 4.1.99.12). Genes: ribB (SSYM_1776, E9CN63)
  D-ribulose 5-phosphate = (2S)-2-hydroxy-3-oxobutyl phosphate + formate + H(+) [RHEA:18457]

Sub-pathway: 5-amino-6-(D-ribitylamino)uracil from GTP
Step 1 of 4: GTP cyclohydrolase II (EC 3.5.4.25). Genes: ribA (SSYM_1237, E9CLU7)
  GTP + 4 H2O = 2,5-diamino-6-hydroxy-4-(5-phosphoribosylamino)-pyrimidine + formate + 2 phosphate + 3 H(+) [RHEA:23704]
Step 2 of 4: diaminohydroxyphosphoribosylaminopyrimidine deaminase (EC 3.5.4.26); 5-amino-6-(5-phosphoribosylamino)uracil reductase (EC 1.1.1.193). Genes: ribD (SSYM_2306, E9CP71)
  2,5-diamino-6-hydroxy-4-(5-phosphoribosylamino)-pyrimidine + H2O + H(+) = 5-amino-6-(5-phospho-D-ribosylamino)uracil + NH4(+) [RHEA:21868]
  5-amino-6-(5-phospho-D-ribitylamino)uracil + NADP(+) = 5-amino-6-(5-phospho-D-ribosylamino)uracil + NADPH + H(+) [RHEA:17845]

Sub-pathway: riboflavin from 2-hydroxy-3-oxobutyl phosphate and 5-amino-6-(D-ribitylamino)uracil
Step 1 of 2: 6,7-dimethyl-8-ribityllumazine synthase (EC 2.5.1.78). Genes: ribE (SSYM_2307, E9CP72)
  (2S)-2-hydroxy-3-oxobutyl phosphate + 5-amino-6-(D-ribitylamino)uracil = 6,7-dimethyl-8-(1-D-ribityl)lumazine + phosphate + 2 H2O + H(+) [RHEA:26152]
Step 2 of 2: riboflavin synthase (EC 2.5.1.9). Genes: ribC (SSYM_0836, E9CKX9)
  2 6,7-dimethyl-8-(1-D-ribityl)lumazine + H(+) = 5-amino-6-(D-ribitylamino)uracil + riboflavin [RHEA:20772]
